Central Metabolism in Alicyclobacillus hesperidum DSM 12489
Subsystem of EMBL GEMs Alicyclobacillus hesperidum DSM 12489, a genome-scale metabolic model of Alicyclobacillus hesperidum DSM 12489. It holds 3 reactions and 3 genes.
The model file names no subsystems; reactions are grouped by the subsystem or pathway that their identifiers have in BiGG, VMH, KEGG or MetaCyc, so a group may be only a fragment of its pathway.

1. Gamma-hydroxybutyrate dehydrogenase (NADPH) (GHBDHy), EC 1.1.1.-, 1.1.1.
   H+ + NADPH + Succinic semialdehyde ⇌ Gamma-hydroxybutyrate + NADP+  (cytosol)
   Genes: WP_052012281.1

2. Inositol 2-dehydrogenase (INS2D), EC 1.1.1.18
   Myo-Inositol + NAD+ → H+ + NADH + 2-Inosose  (cytosol)
   Genes: WP_006446326.1

3. Pyruvate,phosphate dikinase. (PPDK), EC 2.7.9.1
   ATP + Phosphate + Pyruvate → AMP + H+ + Phosphoenolpyruvate + Diphosphate  (cytosol)
   Genes: WP_074692428.1